# Fatty acid biosynthesis - Candidatus Uabimicrobium amorphum
KEGG pathway uam00061
Organism: Candidatus Uabimicrobium amorphum (Prokaryotes > Bacteria > Planctomycetota > Uabimicrobium)
The steps and any description are KEGG's general ones. This genome's genes are matched to them by orthology.
Class: Metabolism > Lipid metabolism

Fatty acid biosynthesis, elongation (module M00083, complete in this genome)
Step 1: Acetyl-[acyl-carrier protein] + Malonyl-[acyl-carrier protein] => Acetoacetyl-[acp]. Acetyl-[acyl-carrier protein] + Malonyl-[acyl-carrier protein] <=> Acetoacetyl-[acp] + CO2 + Acyl-carrier protein (R04355, EC 2.3.1.179, 2.3.1.41, 2.3.1.-). Catalysed by 3-oxoacyl-[acyl-carrier-protein] synthase I: UABAM_02655, UABAM_03525; 3-oxoacyl-[acyl-carrier-protein] synthase II: UABAM_05103, UABAM_06373; fatty acid synthase, bacteria type: UABAM_01823.
Step 2: Acetoacetyl-[acp] <=> (3R)-3-Hydroxybutanoyl-[acyl-carrier protein]. (3R)-3-Hydroxybutanoyl-[acyl-carrier protein] + NADP+ <=> Acetoacetyl-[acp] + NADPH + H+ (R04533, EC 1.1.1.100, 2.3.1.-). Catalysed by 3-oxoacyl-[acyl-carrier protein] reductase: UABAM_05105, UABAM_01112, UABAM_02038, UABAM_04773; fatty acid synthase, bacteria type: UABAM_01823.
Step 3: (3R)-3-Hydroxybutanoyl-[acyl-carrier protein] <=> But-2-enoyl-[acyl-carrier protein]. (3R)-3-Hydroxybutanoyl-[acyl-carrier protein] <=> But-2-enoyl-[acyl-carrier protein] + H2O (R04428, EC 2.3.1.-). Catalysed by fatty acid synthase, bacteria type: UABAM_01823.
Step 4: But-2-enoyl-[acyl-carrier protein] <=> Butyryl-[acp]. Butyryl-[acp] + NAD+ <=> But-2-enoyl-[acyl-carrier protein] + NADH + H+ (R04429, EC 2.3.1.-). Catalysed by fatty acid synthase, bacteria type: UABAM_01823.
Step 5: Butyryl-[acp] + Malonyl-[acyl-carrier protein] => 3-Oxohexanoyl-[acp]. Butyryl-[acp] + Malonyl-[acyl-carrier protein] <=> 3-Oxohexanoyl-[acp] + CO2 + Acyl-carrier protein (R04952, EC 2.3.1.179, 2.3.1.41, 2.3.1.-). Catalysed by 3-oxoacyl-[acyl-carrier-protein] synthase I: UABAM_02655, UABAM_03525; 3-oxoacyl-[acyl-carrier-protein] synthase II: UABAM_05103, UABAM_06373; fatty acid synthase, bacteria type: UABAM_01823.
Step 6: 3-Oxohexanoyl-[acp] <=> (3R)-3-Hydroxyhexanoyl-[acyl-carrier protein]. (3R)-3-Hydroxyhexanoyl-[acyl-carrier protein] + NADP+ <=> 3-Oxohexanoyl-[acp] + NADPH + H+ (R04953, EC 1.1.1.100, 2.3.1.-). Catalysed by 3-oxoacyl-[acyl-carrier protein] reductase: UABAM_05105, UABAM_01112, UABAM_02038, UABAM_04773; fatty acid synthase, bacteria type: UABAM_01823.
Step 7: (3R)-3-Hydroxyhexanoyl-[acyl-carrier protein] <=> trans-Hex-2-enoyl-[acp]. (3R)-3-Hydroxyhexanoyl-[acyl-carrier protein] <=> trans-Hex-2-enoyl-[acp] + H2O (R04954, EC 2.3.1.-). Catalysed by fatty acid synthase, bacteria type: UABAM_01823.
Step 8: trans-Hex-2-enoyl-[acp] <=> Hexanoyl-[acp]. Hexanoyl-[acp] + NAD+ <=> trans-Hex-2-enoyl-[acp] + NADH + H+ (R04955, EC 2.3.1.-). Catalysed by fatty acid synthase, bacteria type: UABAM_01823.
Step 9: Hexanoyl-[acp] + Malonyl-[acyl-carrier protein] => 3-Oxooctanoyl-[acp]. Hexanoyl-[acp] + Malonyl-[acyl-carrier protein] <=> 3-Oxooctanoyl-[acp] + CO2 + Acyl-carrier protein (R04957, EC 2.3.1.179, 2.3.1.41, 2.3.1.-). Catalysed by 3-oxoacyl-[acyl-carrier-protein] synthase I: UABAM_02655, UABAM_03525; 3-oxoacyl-[acyl-carrier-protein] synthase II: UABAM_05103, UABAM_06373; fatty acid synthase, bacteria type: UABAM_01823.
Step 10: 3-Oxooctanoyl-[acp] <=> (3R)-3-Hydroxyoctanoyl-[acyl-carrier protein]. (3R)-3-Hydroxyoctanoyl-[acyl-carrier protein] + NADP+ <=> 3-Oxooctanoyl-[acp] + NADPH + H+ (R04536, EC 1.1.1.100, 2.3.1.-). Catalysed by 3-oxoacyl-[acyl-carrier protein] reductase: UABAM_05105, UABAM_01112, UABAM_02038, UABAM_04773; fatty acid synthase, bacteria type: UABAM_01823.
Step 11: (3R)-3-Hydroxyoctanoyl-[acyl-carrier protein] <=> trans-Oct-2-enoyl-[acp]. (3R)-3-Hydroxyoctanoyl-[acyl-carrier protein] <=> trans-Oct-2-enoyl-[acp] + H2O (R04537, EC 2.3.1.-). Catalysed by fatty acid synthase, bacteria type: UABAM_01823.
Step 12: trans-Oct-2-enoyl-[acp] <=> Octanoyl-[acp]. Octanoyl-[acp] + NAD+ <=> trans-Oct-2-enoyl-[acp] + NADH + H+ (R04958, EC 2.3.1.-). Catalysed by fatty acid synthase, bacteria type: UABAM_01823.
Step 13: Octanoyl-[acp] + Malonyl-[acyl-carrier protein] => 3-Oxodecanoyl-[acp]. Octanoyl-[acp] + Malonyl-[acyl-carrier protein] <=> 3-Oxodecanoyl-[acp] + CO2 + Acyl-carrier protein (R04960, EC 2.3.1.179, 2.3.1.41, 2.3.1.-). Catalysed by 3-oxoacyl-[acyl-carrier-protein] synthase I: UABAM_02655, UABAM_03525; 3-oxoacyl-[acyl-carrier-protein] synthase II: UABAM_05103, UABAM_06373; fatty acid synthase, bacteria type: UABAM_01823.
Step 14: 3-Oxodecanoyl-[acp] <=> (3R)-3-Hydroxydecanoyl-[acyl-carrier protein]. (3R)-3-Hydroxydecanoyl-[acyl-carrier protein] + NADP+ <=> 3-Oxodecanoyl-[acp] + NADPH (R04534, EC 1.1.1.100, 2.3.1.-). Catalysed by 3-oxoacyl-[acyl-carrier protein] reductase: UABAM_05105, UABAM_01112, UABAM_02038, UABAM_04773; fatty acid synthase, bacteria type: UABAM_01823.
Step 15: (3R)-3-Hydroxydecanoyl-[acyl-carrier protein] <=> trans-Dec-2-enoyl-[acp]. (3R)-3-Hydroxydecanoyl-[acyl-carrier protein] <=> trans-Dec-2-enoyl-[acp] + H2O (R04535, EC 2.3.1.-). Catalysed by fatty acid synthase, bacteria type: UABAM_01823.
Step 16: trans-Dec-2-enoyl-[acp] <=> Decanoyl-[acp]. Decanoyl-[acp] + NAD+ <=> trans-Dec-2-enoyl-[acp] + NADH + H+ (R04961, EC 2.3.1.-). Catalysed by fatty acid synthase, bacteria type: UABAM_01823.
Step 17: Decanoyl-[acp] + Malonyl-[acyl-carrier protein] => 3-Oxododecanoyl-[acp]. Decanoyl-[acp] + Malonyl-[acyl-carrier protein] <=> 3-Oxododecanoyl-[acp] + CO2 + Acyl-carrier protein (R04963, EC 2.3.1.179, 2.3.1.41, 2.3.1.-). Catalysed by 3-oxoacyl-[acyl-carrier-protein] synthase I: UABAM_02655, UABAM_03525; 3-oxoacyl-[acyl-carrier-protein] synthase II: UABAM_05103, UABAM_06373; fatty acid synthase, bacteria type: UABAM_01823.
Step 18: 3-Oxododecanoyl-[acp] <=> (3R)-3-Hydroxydodecanoyl-[acyl-carrier protein]. (3R)-3-Hydroxydodecanoyl-[acyl-carrier protein] + NADP+ <=> 3-Oxododecanoyl-[acp] + NADPH + H+ (R04964, EC 1.1.1.100, 2.3.1.-). Catalysed by 3-oxoacyl-[acyl-carrier protein] reductase: UABAM_05105, UABAM_01112, UABAM_02038, UABAM_04773; fatty acid synthase, bacteria type: UABAM_01823.
Step 19: (3R)-3-Hydroxydodecanoyl-[acyl-carrier protein] <=> trans-Dodec-2-enoyl-[acp]. (3R)-3-Hydroxydodecanoyl-[acyl-carrier protein] <=> trans-Dodec-2-enoyl-[acp] + H2O (R04965, EC 2.3.1.-). Catalysed by fatty acid synthase, bacteria type: UABAM_01823.
Step 20: trans-Dodec-2-enoyl-[acp] <=> Dodecanoyl-[acyl-carrier protein]. Dodecanoyl-[acyl-carrier protein] + NAD+ <=> trans-Dodec-2-enoyl-[acp] + NADH + H+ (R04724, EC 2.3.1.-). Catalysed by fatty acid synthase, bacteria type: UABAM_01823.
Step 21: Dodecanoyl-[acyl-carrier protein] + Malonyl-[acyl-carrier protein] => 3-Oxotetradecanoyl-[acp]. Dodecanoyl-[acyl-carrier protein] + Malonyl-[acyl-carrier protein] <=> 3-Oxotetradecanoyl-[acp] + CO2 + Acyl-carrier protein (R04726, EC 2.3.1.179, 2.3.1.41, 2.3.1.-). Catalysed by 3-oxoacyl-[acyl-carrier-protein] synthase I: UABAM_02655, UABAM_03525; 3-oxoacyl-[acyl-carrier-protein] synthase II: UABAM_05103, UABAM_06373; fatty acid synthase, bacteria type: UABAM_01823.
Step 22: 3-Oxotetradecanoyl-[acp] <=> (3R)-3-Hydroxytetradecanoyl-[acyl-carrier protein]. (3R)-3-Hydroxytetradecanoyl-[acyl-carrier protein] + NADP+ <=> 3-Oxotetradecanoyl-[acp] + NADPH + H+ (R04566, EC 1.1.1.100, 2.3.1.-). Catalysed by 3-oxoacyl-[acyl-carrier protein] reductase: UABAM_05105, UABAM_01112, UABAM_02038, UABAM_04773; fatty acid synthase, bacteria type: UABAM_01823.
Step 23: (3R)-3-Hydroxytetradecanoyl-[acyl-carrier protein] <=> trans-Tetradec-2-enoyl-[acp]. (3R)-3-Hydroxytetradecanoyl-[acyl-carrier protein] <=> trans-Tetradec-2-enoyl-[acp] + H2O (R04568, EC 2.3.1.-). Catalysed by fatty acid synthase, bacteria type: UABAM_01823.
Step 24: trans-Tetradec-2-enoyl-[acp] <=> Tetradecanoyl-[acp]. Tetradecanoyl-[acp] + NAD+ <=> trans-Tetradec-2-enoyl-[acp] + NADH + H+ (R04966, EC 2.3.1.-). Catalysed by fatty acid synthase, bacteria type: UABAM_01823.
Step 25: Tetradecanoyl-[acp] + Malonyl-[acyl-carrier protein] => 3-Oxohexadecanoyl-[acp]. Tetradecanoyl-[acp] + Malonyl-[acyl-carrier protein] <=> 3-Oxohexadecanoyl-[acp] + CO2 + Acyl-carrier protein (R04968, EC 2.3.1.179, 2.3.1.41, 2.3.1.-). Catalysed by 3-oxoacyl-[acyl-carrier-protein] synthase I: UABAM_02655, UABAM_03525; 3-oxoacyl-[acyl-carrier-protein] synthase II: UABAM_05103, UABAM_06373; fatty acid synthase, bacteria type: UABAM_01823.
Step 26: 3-Oxohexadecanoyl-[acp] <=> (3R)-3-Hydroxypalmitoyl-[acyl-carrier protein]. (3R)-3-Hydroxypalmitoyl-[acyl-carrier protein] + NADP+ <=> 3-Oxohexadecanoyl-[acp] + NADPH + H+ (R04543, EC 1.1.1.100, 2.3.1.-). Catalysed by 3-oxoacyl-[acyl-carrier protein] reductase: UABAM_05105, UABAM_01112, UABAM_02038, UABAM_04773; fatty acid synthase, bacteria type: UABAM_01823.
Step 27: (3R)-3-Hydroxypalmitoyl-[acyl-carrier protein] <=> trans-Hexadec-2-enoyl-[acp]. (3R)-3-Hydroxypalmitoyl-[acyl-carrier protein] <=> trans-Hexadec-2-enoyl-[acp] + H2O (R04544, EC 2.3.1.-). Catalysed by fatty acid synthase, bacteria type: UABAM_01823.
Step 28: trans-Hexadec-2-enoyl-[acp] <=> Hexadecanoyl-[acp]. Hexadecanoyl-[acp] + NAD+ <=> trans-Hexadec-2-enoyl-[acp] + NADH + H+ (R04969, EC 2.3.1.-). Catalysed by fatty acid synthase, bacteria type: UABAM_01823.

Fatty acid biosynthesis, initiation (module M00082, partly present)
Step 1: Acetyl-CoA <=> Malonyl-CoA. ATP + Acetyl-CoA + HCO3- <=> ADP + Orthophosphate + Malonyl-CoA (R00742, EC 6.4.1.2). Catalysed by acetyl-CoA carboxylase, biotin carboxylase subunit: UABAM_05416.
Step 2: Malonyl-CoA => Malonyl-[acyl-carrier protein]. Malonyl-CoA + Acyl-carrier protein <=> CoA + Malonyl-[acyl-carrier protein] (R01626, EC 2.3.1.-). Catalysed by fatty acid synthase, bacteria type: UABAM_01823.
Step 3: From the substrate of step 1: Acetyl-CoA => Acetyl-[acyl-carrier protein]. Acetyl-CoA + Acyl-carrier protein <=> CoA + Acetyl-[acyl-carrier protein] (R01624, EC 2.3.1.-). Catalysed by fatty acid synthase, bacteria type: UABAM_01823.
Step 4: Acetyl-[acyl-carrier protein] + Malonyl-[acyl-carrier protein] => Acetoacetyl-[acp]. Reaction R04355 (UABAM_02655, UABAM_03525, UABAM_05103, UABAM_06373, UABAM_01823), as in step 1 of module M00083.
- Alternative to steps 3-4: Acetyl-CoA + Malonyl-[acyl-carrier protein] => Acetoacetyl-[acp]. Acetyl-CoA + Malonyl-[acyl-carrier protein] <=> Acetoacetyl-[acp] + CoA + CO2 (R10707, EC 2.3.1.180). Catalysed by 3-oxoacyl-[acyl-carrier-protein] synthase III: UABAM_00418, UABAM_06146.

Further reactions
- Hexadecanoic acid => Palmitoyl-CoA. ATP + Hexadecanoic acid + CoA <=> AMP + Palmitoyl-CoA + Diphosphate (R01280, EC 6.2.1.3). Catalysed by long-chain-fatty-acid---CoA ligase: UABAM_00386, UABAM_06541, UABAM_01131, UABAM_03790.
- Acyl-[acyl-carrier protein] + Malonyl-[acyl-carrier protein] => 3-Oxoacyl-[acyl-carrier protein]. Acyl-[acyl-carrier protein] + Malonyl-[acyl-carrier protein] <=> 3-Oxoacyl-[acyl-carrier protein] + CO2 + Acyl-carrier protein (R02768, EC 2.3.1.179, 2.3.1.41). Catalysed by 3-oxoacyl-[acyl-carrier-protein] synthase I: UABAM_02655, UABAM_03525; 3-oxoacyl-[acyl-carrier-protein] synthase II: UABAM_05103, UABAM_06373.
- 3-Oxoacyl-[acyl-carrier protein] <=> (3R)-3-Hydroxyacyl-[acyl-carrier protein]. (3R)-3-Hydroxyacyl-[acyl-carrier protein] + NADP+ <=> 3-Oxoacyl-[acyl-carrier protein] + NADPH + H+ (R02767, EC 1.1.1.100). Catalysed by 3-oxoacyl-[acyl-carrier protein] reductase: UABAM_05105, UABAM_01112, UABAM_02038, UABAM_04773.
- Hexadecanoyl-[acp] + Malonyl-[acyl-carrier protein] => 3-Oxostearoyl-[acp]. Hexadecanoyl-[acp] + Malonyl-[acyl-carrier protein] <=> 3-Oxostearoyl-[acp] + Acyl-carrier protein + CO2 (R07762, EC 2.3.1.179, 2.3.1.41, 2.3.1.-). Catalysed by 3-oxoacyl-[acyl-carrier-protein] synthase I: UABAM_02655, UABAM_03525; 3-oxoacyl-[acyl-carrier-protein] synthase II: UABAM_05103, UABAM_06373; fatty acid synthase, bacteria type: UABAM_01823.
- 3-Oxostearoyl-[acp] <=> (3R)-3-Hydroxyoctadecanoyl-[acyl-carrier protein]. 3-Oxostearoyl-[acp] + NADPH + H+ <=> (3R)-3-Hydroxyoctadecanoyl-[acyl-carrier protein] + NADP+ (R07763, EC 1.1.1.100, 2.3.1.-). Catalysed by 3-oxoacyl-[acyl-carrier protein] reductase: UABAM_05105, UABAM_01112, UABAM_02038, UABAM_04773; fatty acid synthase, bacteria type: UABAM_01823.
- (3R)-3-Hydroxyoctadecanoyl-[acyl-carrier protein] <=> (2E)-Octadecenoyl-[acp]. (3R)-3-Hydroxyoctadecanoyl-[acyl-carrier protein] <=> (2E)-Octadecenoyl-[acp] + H2O (R07764, EC 2.3.1.-). Catalysed by fatty acid synthase, bacteria type: UABAM_01823.
- (2E)-Octadecenoyl-[acp] <=> Octadecanoyl-[acyl-carrier protein]. (2E)-Octadecenoyl-[acp] + NADH + H+ <=> Octadecanoyl-[acyl-carrier protein] + NAD+ (R07765, EC 2.3.1.-). Catalysed by fatty acid synthase, bacteria type: UABAM_01823.
- Hexadecanoyl-[acp] => Palmitoyl-CoA. Hexadecanoyl-[acp] + CoA <=> Palmitoyl-CoA + Acyl-carrier protein (R10700, EC 2.3.1.-). Catalysed by fatty acid synthase, bacteria type: UABAM_01823.
- Long-chain fatty acid => Long-chain acyl-CoA. ATP + Long-chain fatty acid + CoA <=> AMP + Diphosphate + Long-chain acyl-CoA (R00390, EC 6.2.1.3). Catalysed by long-chain-fatty-acid---CoA ligase: UABAM_00386, UABAM_06541, UABAM_01131, UABAM_03790.
- Malonyl-CoA + Acetyl-CoA => Long-chain acyl-CoA. Acetyl-CoA + n Malonyl-CoA + n NADPH + n NADH + 2n H+ <=> Long-chain acyl-CoA + n CoA + n CO2 + n NADP+ + n NAD+ + n H2O (R12328, EC 2.3.1.-). Catalysed by fatty acid synthase, bacteria type: UABAM_01823.

Other genes on the map
- UABAM_06374: acyl carrier protein [K02078]
- UABAM_01556: acyl carrier protein [K02078]
- UABAM_02656: acyl carrier protein [K02078]
- UABAM_03526: acyl carrier protein [K02078]
- UABAM_04204: acyl carrier protein [K02078]

Modules complete in this genome
- beta-Oxidation, acyl-CoA synthesis (M00086)
- Fatty acid biosynthesis, elongation (M00083)
